Organism: Mus musculus

Inferred computationally, by protein orthology, from the curated human pathway; names of forms and residue numbers follow that pathway's proteins.

Steps in order:

1. D-beta hydroxybutyrate+NAD+ <=> acetoacetate+NADH+H+
Equation: NAD + bHBA => H+ + ACA + NADH
Compartment: mitochondrial matrix
Enzyme or catalyst: BDH1 tetramer, 3-hydroxybutyrate dehydrogenase activity (EC 1.1.1.30)
Where:
  bHBA = (R)-3-hydroxybutyric acid
  ACA = acetoacetic acid
  BDH1 tetramer = complex of 4 BDH1
References, PMID: 1639787
Leads to: step 2

2. acetoacetate + succinyl-CoA <=> acetoacetyl-CoA + succinate
Equation: SUCC-CoA + ACA => ACA-CoA + SUCCA
Compartment: mitochondrial matrix
Enzyme or catalyst: OXCT dimers, succinyl-CoA:3-oxo-acid CoA-transferase activity (EC 2.8.3.5)
Where:
  SUCC-CoA = succinyl-CoA(5-)
  ACA-CoA = acetoacetyl-CoA(4-)
  SUCCA = succinate(2-)
  OXCT dimers = any of OXCT1 dimer, OXCT2 dimer
  OXCT1 dimer = complex of 2 OXCT1
  OXCT2 dimer = complex of 2 Homologues of OXCT2
  Homologues of OXCT2 = any of Oxct2b, Oxct2a
References, PMID: 8751852, 11756565
Leads to: step 3

3. acetoacetyl-CoA + CoA <=> 2 acetyl-CoA
Equation: ACA-CoA + CoA => 2 Ac-CoA
Compartment: mitochondrial matrix
Enzyme or catalyst: ACAT1 tetramer, acetyl-CoA C-acetyltransferase activity (EC 2.3.1.9)
Where:
  CoA = coenzyme A(4-)
  Ac-CoA = acetyl-CoA(4-)
  ACAT1 tetramer = complex of 4 ACAT1(35-427) (Acat1)
References, PMID: 3709573

Members (5): Acat1, Bdh1, Oxct1, Oxct2a, Oxct2b

These steps make up the pathway: Ketone body catabolism
Reactome R-MMU-77108; GO: ketone body catabolic process (GO:0046952)

Parent pathway: Ketone body metabolism

References, PMID: 21479626